THY1
Organism: Callithrix jacchus

Receptors in cell-cell communication lists:
ADGRE5: listed by ConnectomeDB2025; inferred from the human pair; PMID 22210915
ITGA5: listed by ConnectomeDB2025; inferred from the human pair; PMID 25216363
ITGAM: listed by ConnectomeDB2025; inferred from the human pair; PMID 15004192, 15850796
ITGAV: listed by ConnectomeDB2025; inferred from the human pair; PMID 18346467, 29212879, 31672942
ITGAX: listed by ConnectomeDB2025; inferred from the human pair; PMID 15850796
ITGB1: listed by ConnectomeDB2025; inferred from the human pair; PMID 25216363, 31672942
ITGB2: listed by ConnectomeDB2025; inferred from the human pair; PMID 15004192, 15850796
ITGB3: listed by ConnectomeDB2025; inferred from the human pair; PMID 18346467, 29212879
SDC4: listed by ConnectomeDB2025; inferred from the human pair; PMID 25216363